# Valine, leucine and isoleucine biosynthesis - Microbacterium suwonense
KEGG pathway msuw00290
Organism: Microbacterium suwonense (Prokaryotes > Bacteria > Actinomycetota > Microbacterium)
Projected from a reference pathway through KEGG orthologs, so not all of it need apply to this organism.
Class: Metabolism > Amino acid metabolism

[Valine/isoleucine biosynthesis, pyruvate => valine / 2-oxobutanoate => isoleucine (module M00019, complete in this genome)]
1. Pyruvate => (S)-2-Acetolactate. (S)-2-Acetolactate + CO2 <=> 2 Pyruvate (R00226, EC 2.2.1.6). Catalysed by acetolactate synthase I/II/III large subunit: GCM10025863_11370; acetolactate synthase I/III small subunit: ilvH (GCM10025863_11350).
2. (S)-2-Acetolactate <=> 3-Hydroxy-3-methyl-2-oxobutanoic acid (R05071, EC 1.1.1.86). Catalysed by ketol-acid reductoisomerase: ilvC (GCM10025863_11340).
3. 3-Hydroxy-3-methyl-2-oxobutanoic acid <=> (R)-2,3-Dihydroxy-3-methylbutanoate. (R)-2,3-Dihydroxy-3-methylbutanoate + NADP+ <=> 3-Hydroxy-3-methyl-2-oxobutanoic acid + NADPH + H+ (R04440, EC 1.1.1.86). Catalysed by ketol-acid reductoisomerase: ilvC.
- Alternative to steps 2-3: (S)-2-Acetolactate => (R)-2,3-Dihydroxy-3-methylbutanoate. (R)-2,3-Dihydroxy-3-methylbutanoate + NADP+ <=> (S)-2-Acetolactate + NADPH + H+ (R04439, EC 1.1.1.86). Catalysed by ketol-acid reductoisomerase: ilvC.
4. (R)-2,3-Dihydroxy-3-methylbutanoate => 3-Methyl-2-oxobutanoic acid. (R)-2,3-Dihydroxy-3-methylbutanoate <=> 3-Methyl-2-oxobutanoic acid + H2O (R04441, EC 4.2.1.9). Catalysed by dihydroxy-acid dehydratase: ilvD (GCM10025863_11380).
5. 3-Methyl-2-oxobutanoic acid => L-Valine. L-Valine + 2-Oxoglutarate <=> 3-Methyl-2-oxobutanoic acid + L-Glutamate (R01214, EC 2.6.1.42). Catalysed by branched-chain amino acid aminotransferase: ilvE (GCM10025863_11170).
6. New starting compound: 2-Oxobutanoate => (S)-2-Aceto-2-hydroxybutanoate. Pyruvate + 2-Oxobutanoate <=> (S)-2-Aceto-2-hydroxybutanoate + CO2 (R08648, EC 2.2.1.6). Catalysed by acetolactate synthase I/II/III large subunit: GCM10025863_11370; acetolactate synthase I/III small subunit: ilvH.
7. (S)-2-Aceto-2-hydroxybutanoate <=> (R)-3-Hydroxy-3-methyl-2-oxopentanoate (R05069, EC 1.1.1.86). Catalysed by ketol-acid reductoisomerase: ilvC.
8. (R)-3-Hydroxy-3-methyl-2-oxopentanoate <=> (R)-2,3-Dihydroxy-3-methylpentanoate. (R)-2,3-Dihydroxy-3-methylpentanoate + NADP+ <=> (R)-3-Hydroxy-3-methyl-2-oxopentanoate + NADPH + H+ (R05068, EC 1.1.1.86). Catalysed by ketol-acid reductoisomerase: ilvC.
9. (R)-2,3-Dihydroxy-3-methylpentanoate => (S)-3-Methyl-2-oxopentanoic acid. (R)-2,3-Dihydroxy-3-methylpentanoate <=> (S)-3-Methyl-2-oxopentanoic acid + H2O (R05070, EC 4.2.1.9). Catalysed by dihydroxy-acid dehydratase: ilvD.
10. (S)-3-Methyl-2-oxopentanoic acid => L-Isoleucine. L-Isoleucine + 2-Oxoglutarate <=> (S)-3-Methyl-2-oxopentanoic acid + L-Glutamate (R02199, EC 2.6.1.42). Catalysed by branched-chain amino acid aminotransferase: ilvE.

[Leucine biosynthesis, 2-oxoisovalerate => 2-oxoisocaproate (module M00432, complete in this genome)]
1. 3-Methyl-2-oxobutanoic acid + Acetyl-CoA => alpha-Isopropylmalate. alpha-Isopropylmalate + CoA <=> Acetyl-CoA + 3-Methyl-2-oxobutanoic acid + H2O (R01213, EC 2.3.3.13). Catalysed by 2-isopropylmalate synthase: GCM10025863_06700.
2. alpha-Isopropylmalate <=> (2R,3S)-3-Isopropylmalate. alpha-Isopropylmalate <=> 2-Isopropylmaleate + H2O (R03968, EC 4.2.1.33). Catalysed by 3-isopropylmalate/(R)-2-methylmalate dehydratase large subunit: leuC (GCM10025863_10870); 3-isopropylmalate/(R)-2-methylmalate dehydratase small subunit: leuD (GCM10025863_10860). Then: (2R,3S)-3-Isopropylmalate <=> 2-Isopropylmaleate + H2O (R04001, EC 4.2.1.33). Catalysed by 3-isopropylmalate/(R)-2-methylmalate dehydratase large subunit: leuC; 3-isopropylmalate/(R)-2-methylmalate dehydratase small subunit: leuD.
3. (2R,3S)-3-Isopropylmalate => 4-Methyl-2-oxopentanoate. (2R,3S)-3-Isopropylmalate + NAD+ <=> (2S)-2-Isopropyl-3-oxosuccinate + NADH + H+ (R04426, EC 1.1.1.85). Catalysed by 3-isopropylmalate dehydrogenase: leuB (GCM10025863_11180). Then: 4-Methyl-2-oxopentanoate + CO2 <=> (2S)-2-Isopropyl-3-oxosuccinate (R01652). Non-enzymatic.

[Isoleucine biosynthesis, pyruvate => 2-oxobutanoate (module M00535, partly present)]
1. Pyruvate => (R)-2-Methylmalate. Reaction R07399. No gene is listed for this step.
2. (R)-2-Methylmalate => 2-Methylmaleate. (R)-2-Methylmalate <=> 2-Methylmaleate + H2O (R03896, EC 4.2.1.35). Catalysed by 3-isopropylmalate/(R)-2-methylmalate dehydratase large subunit: leuC; 3-isopropylmalate/(R)-2-methylmalate dehydratase small subunit: leuD.
3. 2-Methylmaleate => D-erythro-3-Methylmalate. 2-Methylmaleate + H2O <=> D-erythro-3-Methylmalate (R03898, EC 4.2.1.35). Catalysed by 3-isopropylmalate/(R)-2-methylmalate dehydratase large subunit: leuC; 3-isopropylmalate/(R)-2-methylmalate dehydratase small subunit: leuD.
4. D-erythro-3-Methylmalate => 2-Oxobutanoate. 2-Oxobutanoate + CO2 + NADH + H+ <=> D-erythro-3-Methylmalate + NAD+ (R00994, EC 1.1.1.85). Catalysed by 3-isopropylmalate dehydrogenase: leuB.

[Further reactions]
- L-Threonine => 2-Oxobutanoate. L-Threonine <=> 2-Oxobutanoate + Ammonia (R00996, EC 4.3.1.19). Catalysed by threonine dehydratase: GCM10025863_15570.
- 3-Methyl-2-oxobutanoic acid <=> L-Valine. L-Valine + Pyruvate <=> 3-Methyl-2-oxobutanoic acid + L-Alanine (R01215, EC 2.6.1.66). Catalysed by alanine-synthesizing transaminase: GCM10025863_13460.
- 3-Methyl-2-oxobutanoic acid => L-Valine. L-Valine + H2O + NAD+ <=> 3-Methyl-2-oxobutanoic acid + Ammonia + NADH + H+ (R01434, EC 1.4.1.9). Catalysed by leucine dehydrogenase: GCM10025863_04550.
- (S)-3-Methyl-2-oxopentanoic acid => L-Isoleucine. L-Isoleucine + NAD+ + H2O <=> (S)-3-Methyl-2-oxopentanoic acid + Ammonia + NADH + H+ (R02196, EC 1.4.1.9). Catalysed by leucine dehydrogenase: GCM10025863_04550.
- L-Leucine <=> 4-Methyl-2-oxopentanoate. L-Leucine + H2O + NAD+ <=> 4-Methyl-2-oxopentanoate + Ammonia + NADH + H+ (R01088, EC 1.4.1.9). Catalysed by leucine dehydrogenase: GCM10025863_04550.
- L-Leucine <=> 4-Methyl-2-oxopentanoate. L-Leucine + 2-Oxoglutarate <=> 4-Methyl-2-oxopentanoate + L-Glutamate (R01090, EC 2.6.1.42). Catalysed by branched-chain amino acid aminotransferase: ilvE.

[Compounds on the reference map, across all species]
Pyruvate; Acetyl-CoA; 2-Oxobutanoate; L-Leucine; 3-Methyl-2-oxobutanoic acid; L-Valine; L-Threonine; 4-Methyl-2-oxopentanoate; L-Isoleucine; (S)-3-Methyl-2-oxopentanoic acid; 2-Methylmaleate; alpha-Isopropylmalate; (R)-2-Methylmalate; 2-Isopropylmaleate; 3-Hydroxy-3-methyl-2-oxobutanoic acid; (2S)-2-Isopropyl-3-oxosuccinate; (R)-2,3-Dihydroxy-3-methylbutanoate; (2R,3S)-3-Isopropylmalate; (S)-2-Aceto-2-hydroxybutanoate; (R)-2,3-Dihydroxy-3-methylpentanoate; (S)-2-Acetolactate; D-erythro-3-Methylmalate; (R)-3-Hydroxy-3-methyl-2-oxopentanoate

[Modules complete in this genome]
- Valine/isoleucine biosynthesis, pyruvate => valine / 2-oxobutanoate => isoleucine (M00019)
- Isoleucine biosynthesis, threonine => 2-oxobutanoate => isoleucine (M00570)
- Leucine biosynthesis, 2-oxoisovalerate => 2-oxoisocaproate (M00432)

[Related pathways]
- Glycine, serine and threonine metabolism; Valine, leucine and isoleucine degradation; Pyruvate metabolism
